Organism: Sphingomonas changnyeongensis. Proteins placed by automatic annotation (unreviewed entries).

Member: ribonucleoside-diphosphate reductase (EC 1.17.4.1). Genes: GVO57_03580 (A0A7Z2S4G8), GVO57_03560 (A0A7Z2S642)
  a 2'-deoxyribonucleoside 5'-diphosphate + [thioredoxin]-disulfide + H2O = a ribonucleoside 5'-diphosphate + [thioredoxin]-dithiol [RHEA:23252]

Pathway: DNA replication (genetic information processing) in Sphingomonas changnyeongensis.
